A KEGG organism pathway
Organism: Pelodiscus sinensis (Chinese soft-shelled turtle) (Eukaryotes > Animals > Reptiles > Testudines)
Projected from a reference pathway through KEGG orthologs, so not all of it need apply to this organism.

Reaction sequence 1
1) D-Glucose 1-phosphate => UDP-glucose. UTP + D-Glucose 1-phosphate <=> Diphosphate + UDP-glucose (R00289, EC 2.7.7.9). Catalysed by UTP--glucose-1-phosphate uridylyltransferase: UGP2 (102463952).
2) UDP-glucose => UDP-glucuronate. UDP-glucose + H2O + 2 NAD+ <=> UDP-glucuronate + 2 NADH + 2 H+ (R00286, EC 1.1.1.22). Catalysed by UDPglucose 6-dehydrogenase: UGDH (102457895).
3) UDP-glucuronate <=> beta-D-Glucuronoside. UDP-glucuronate + ROH <=> UDP + beta-D-Glucuronoside (R01383, EC 2.4.1.17). Catalysed by glucuronosyltransferase: 102443979, 102458862, 102459100, 102460451.
4) beta-D-Glucuronoside => D-Glucuronate. H2O + beta-D-Glucuronoside <=> D-Glucuronate + Alcohol (R01478, EC 3.2.1.31). Catalysed by beta-glucuronidase: GUSB (102458648); klotho: KL (102444872).
5) D-Glucuronate <=> L-Gulonate. L-Gulonate + NADP+ <=> D-Glucuronate + NADPH + H+ (R01481, EC 1.1.1.2). Catalysed by alcohol dehydrogenase (NADP+): AKR1A1 (102453813).
6) L-Gulonate <=> L-Gulono-1,4-lactone. L-Gulono-1,4-lactone + H2O <=> L-Gulonate (R02933, EC 3.1.1.17). Catalysed by gluconolactonase: 102453303, 102453557.
7) L-Gulono-1,4-lactone => Ascorbate. L-Gulono-1,4-lactone + Oxygen <=> L-xylo-Hexulonolactone + Hydrogen peroxide (R03184, EC 1.1.3.8). Catalysed by L-gulonolactone oxidase: GULO (102452718), 142827720. Then: Ascorbate <=> L-xylo-Hexulonolactone (R00647). Non-enzymatic. Alternatively: L-Gulono-1,4-lactone + Oxygen <=> Ascorbate + Hydrogen peroxide (R10053, EC 1.1.3.8). Catalysed by L-gulonolactone oxidase: GULO, 142827720.

Further reactions
* myo-Inositol => D-Glucuronate. myo-Inositol + Oxygen <=> D-Glucuronate + H2O (R01184, EC 1.13.99.1). Catalysed by inositol oxygenase: MIOX (102444630).
* UDP-glucuronate => D-Glucuronate. UDP-glucuronate + H2O <=> UDP + D-Glucuronate (R08615, EC 2.4.1.17). Catalysed by glucuronosyltransferase: 102443979, 102458862, 102459100, 102460451.
* D-Glucuronolactone <=> D-Glucarate. D-Glucuronolactone + NAD+ + 2 H2O <=> D-Glucarate + NADH + H+ (R02957, EC 1.2.1.3). Catalysed by aldehyde dehydrogenase (NAD+): ALDH2 (102444584), ALDH3A2 (102458262); aldehyde dehydrogenase family 9 member A1: ALDH9A1 (102457679); aldehyde dehydrogenase family 7 member A1: ALDH7A1 (102458471).
* 2,5-Dioxopentanoate <=> 2-Oxoglutarate. 2,5-Dioxopentanoate + NADP+ + H2O <=> 2-Oxoglutarate + NADPH + H+ (R00264, EC 1.2.1.3). Catalysed by aldehyde dehydrogenase (NAD+): ALDH2, ALDH3A2.

Name of this pathway: Ascorbate and aldarate metabolism - Pelodiscus sinensis (Chinese soft-shelled turtle)
KEGG pathway pss00053
Class: Metabolism > Carbohydrate metabolism

Modules complete in this genome
* Ascorbate biosynthesis, animals, glucose-1P => ascorbate (M00129)
